Organism: Halomonas huangheensis. Proteins placed by automatic annotation (unreviewed entries).

Sub-pathway: CO(2) and NH(3) from urea (urease route)
Step 1 of 1: urease (EC 3.5.1.5). Genes: ureB (BJB45_07170, W1N170), ureA (BJB45_07165, W1N185), ureC (BJB45_07175, W1N2P6)
  urea + 2 H2O + H(+) = hydrogencarbonate + 2 NH4(+) [RHEA:20557]

Pathway: urea degradation (nitrogen metabolism) in Halomonas huangheensis.
